A KEGG organism pathway
Organism: Gracilinema caldarium (Prokaryotes > Bacteria > Spirochaetota > Gracilinema)
The steps and any description are KEGG's general ones. This genome's genes are matched to them by orthology.

## Reactions
di-trans,poly-cis-Undecaprenyl diphosphate => di-trans,poly-cis-Undecaprenyl phosphate. di-trans,poly-cis-Undecaprenyl diphosphate + H2O <=> di-trans,poly-cis-Undecaprenyl phosphate + Orthophosphate (R05627, EC 3.6.1.27). Catalysed by undecaprenyl-diphosphatase: Spica_2743.
UDP-N-acetyl-D-glucosamine + di-trans,poly-cis-Undecaprenyl phosphate => N-Acetyl-alpha-D-glucosaminyl-diphospho-ditrans,octacis-undecaprenol. UDP-N-acetyl-D-glucosamine + di-trans,poly-cis-Undecaprenyl phosphate <=> N-Acetyl-alpha-D-glucosaminyl-diphospho-ditrans,octacis-undecaprenol + UMP (R12859, EC 2.7.8.33). Catalysed by UDP-GlcNAc:undecaprenyl-phosphate/decaprenyl-phosphate GlcNAc-1-phosphate transferase: Spica_1323.
N-Acetyl-alpha-D-glucosaminyl-diphospho-ditrans,octacis-undecaprenol + UDP-N-acetyl-D-mannosamine => N-Acetyl-beta-D-mannosaminyl-(1->4)-N-acetyl-alpha-D-glucosaminyl-diphospho-ditrans,octacis-undecaprenol. UDP-N-acetyl-D-mannosamine + N-Acetyl-alpha-D-glucosaminyl-diphospho-ditrans,octacis-undecaprenol <=> N-Acetyl-beta-D-mannosaminyl-(1->4)-N-acetyl-alpha-D-glucosaminyl-diphospho-ditrans,octacis-undecaprenol + UDP (R06129, EC 2.4.1.187). Catalysed by N-acetylglucosaminyldiphosphoundecaprenol N-acetyl-beta-D-mannosaminyltransferase: Spica_0237.
UDP-D-glucose + 1,2-Diacyl-sn-glycerol => alpha-Glc-DAG. UDP-D-glucose + 1,2-Diacyl-sn-glycerol <=> UDP + alpha-Glc-DAG (R12902, EC 2.4.1.337). Catalysed by 1,2-diacylglycerol 3-alpha-glucosyltransferase: Spica_1259.

Name of this pathway: Teichoic acid biosynthesis - Gracilinema caldarium
KEGG pathway scd00552
Class: Metabolism > Glycan biosynthesis and metabolism
